Target: Stau2
Organism: Rattus norvegicus (translated from human by orthology)
Identifier: Q68SB1
Protein name: Double-stranded RNA-binding protein Staufen homolog 2

Regulation collected from pathway and interaction resources:
E2f4 regulates transcription of Stau2 [HTRIdb; PMID 17531812]
Foxp3 regulates transcription of Stau2 [HTRIdb; PMID 20554955]
Binding partners, no direction known: A0A0G2K100 [HINT, InnateDB, IntAct; PMID 21903422, 32707033]; Cep126 [HPRD, SPIKE; PMID 16169070, 17145710]